Propanoate degradation in Bordetella genomosp. 5

Class: Organic acid metabolism. Proteins placed by automatic annotation (unreviewed entries).

Member: aconitate hydratase (EC 4.2.1.3); 2-methylcitrate dehydratase (EC 4.2.1.79). Genes: CAL25_05065 (A0A261TY89)
  citrate = D-threo-isocitrate [RHEA:10336]
  (2S,3S)-2-methylcitrate = 2-methyl-cis-aconitate + H2O [RHEA:17725]
Member: aconitate hydratase (EC 4.2.1.3); 2-methylisocitrate dehydratase (EC 4.2.1.99). Genes: CAL25_17560 (A0A261TA95)
  citrate = D-threo-isocitrate [RHEA:10336]
  (2S,3R)-3-hydroxybutane-1,2,3-tricarboxylate = 2-methyl-cis-aconitate + H2O [RHEA:17941]
Member: methylisocitrate lyase (EC 4.1.3.30). Genes: prpB (CAL25_05075, A0A261TZ84)
  (2S,3R)-3-hydroxybutane-1,2,3-tricarboxylate = pyruvate + succinate [RHEA:16809]
